AGORA2 Brachyspira aalborgi PC5587 p: Cell wall biosynthesis
Organism: Brachyspira aalborgi PC5587 p
18 reactions and 15 genes.

1. glucosamine-1-phosphate N-acetyltransferase (G1PACT), EC 2.3.1.157
   Acetyl-CoA + D-Glucosamine 1-phosphate => N-Acetyl-D-glucosamine 1-phosphate + Coenzyme A + proton  (cytosol)
   Genes: Brachyspira_aalborgi_PC5587_p__.RAST.CDS.557 and Brachyspira_aalborgi_PC5587_p__.RAST.CDS.557
   MetaNetX MNXR2417

2. Hexadecanoyl(palmitoyl)-glycerol-3-phosphate O-acyltransferase (HDG3PACT)
   Glycerol 3-phosphate + fa6coa,Iso-C16:0 CoA Isohexadecanoyl-CoA <=> 1-hexadecanoyl-sn-glycerol 3-phosphate + Coenzyme A  (cytosol)
   Genes: Brachyspira_aalborgi_PC5587_p__.RAST.CDS.2113 and Brachyspira_aalborgi_PC5587_p__.RAST.CDS.1271
   MetaNetX MNXR80496

3. phosphoglucosamine mutase (PGAMT), EC 5.4.2.10
   D-Glucosamine 1-phosphate <=> D-Glucosamine 6-phosphate  (cytosol)
   Genes: Brachyspira_aalborgi_PC5587_p__.RAST.CDS.2445
   MetaNetX MNXR4183

4. Stearoyl-glycerol-3-phosphate O-acyltransferase (SGAT)
   Glycerol 3-phosphate + Stearoyl-CoA (n-C18:0CoA) => 1-octadecanoyl-sn-glycerol 3-phosphate + Coenzyme A  (cytosol)
   Genes: Brachyspira_aalborgi_PC5587_p__.RAST.CDS.1271 and Brachyspira_aalborgi_PC5587_p__.RAST.CDS.2113
   MetaNetX MNXR92341

5. Tetradecanoyl-CoA(myristoyl)-glycerol-3-phosphate O-acyltransferase (TDG3PACT)
   Glycerol 3-phosphate + Tetradecanoyl-CoA (n-C14:0CoA) <=> 1-tetradecanoyl-sn-glycerol 3-phosphate + Coenzyme A  (cytosol)
   Genes: Brachyspira_aalborgi_PC5587_p__.RAST.CDS.1271 and Brachyspira_aalborgi_PC5587_p__.RAST.CDS.2113
   MetaNetX MNXR28660

6. DTDP-4-Dehydrorhamnose 3, 5-Epimerase (TDPDRE), EC 5.1.3.13
   dTDP-4-dehydro-6-deoxy-alpha-D-glucose(2-) => dTDP-4-dehydro-6-deoxy-L-mannose(2-)  (cytosol)
   MetaNetX MNXR74752

7. UDP-N-acetylenolpyruvoylglucosamine reductase (UAPGR), EC 1.1.1.158
   proton + Nicotinamide adenine dinucleotide phosphate - reduced + UDP-N-acetyl-3-O-(1-carboxyvinyl)-D-glucosamine => Nicotinamide adenine dinucleotide phosphate + UDP-N-acetylmuramate  (cytosol)
   Genes: Brachyspira_aalborgi_PC5587_p__.RAST.CDS.332
   MetaNetX MNXR55988

8. UDP-N-acetylmuramoyl-L-alanine synthetase (UAMAS), EC 6.3.2.8
   L-alanine + ATP + UDP-N-acetylmuramate => ADP + proton + hydrogenphosphate + UDP-N-acetylmuramoyl-L-alanine  (cytosol)
   Genes: Brachyspira_aalborgi_PC5587_p__.RAST.CDS.2408
   MetaNetX MNXR55986

9. UDP-N-acetylmuramoyl-L-alanyl-D-glutamate synthetase (UAMAGS), EC 6.3.2.9
   ATP + D-Glutamate + UDP-N-acetylmuramoyl-L-alanine => ADP + proton + hydrogenphosphate + UDP-N-acetylmuramoyl-L-alanyl-D-glutamate  (cytosol)
   Genes: Brachyspira_aalborgi_PC5587_p__.RAST.CDS.292
   MetaNetX MNXR5205

10. UDP-N-acetylmuramoyl-L-alanyl-D-glutamyl-meso-2,6-diaminopimelate synthetase (UAAGDS), EC 6.3.2.13
   meso-2,6-Diaminoheptanedioate + ATP + UDP-N-acetylmuramoyl-L-alanyl-D-glutamate => ADP + proton + hydrogenphosphate + UDP-N-acetylmuramoyl-L-alanyl-D-gamma-glutamyl-meso-2,6-diaminopimelate  (cytosol)
   Genes: Brachyspira_aalborgi_PC5587_p__.RAST.CDS.872
   MetaNetX MNXR5186

11. UDP-N-acetylmuramoyl-L-alanyl-D-glutamyl-meso-2,6-diaminopimeloyl-D-alanyl-D-alanine synthetase (UGMDDS), EC 6.3.2.15
   D-Alanyl-D-alanine + ATP + UDP-N-acetylmuramoyl-L-alanyl-D-gamma-glutamyl-meso-2,6-diaminopimelate => ADP + proton + hydrogenphosphate + UDP-N-acetylmuramoyl-L-alanyl-D-glutamyl-meso-2,6-diaminopimeloyl-D-alanyl-D-alanine  (cytosol)
   MetaNetX MNXR5251

12. phospho-N-acetylmuramoyl-pentapeptide-transferase (meso-2,6-diaminopimelate) (PAPPT3), EC 2.7.8.13
   Undecaprenyl phosphate + UDP-N-acetylmuramoyl-L-alanyl-D-glutamyl-meso-2,6-diaminopimeloyl-D-alanyl-D-alanine => Undecaprenyl-diphospho-N-acetylmuramoyl-L-alanyl-D-glutamyl-meso-2,6-diaminopimeloyl-D-alanyl-D-alanine + UMP  (cytosol)
   Genes: Brachyspira_aalborgi_PC5587_p__.RAST.CDS.745
   MetaNetX MNXR4101

13. UDP-N-acetylglucosamine-N-acetylmuramyl-(pentapeptide)pyrophosphoryl-undecaprenol N-acetylglucosamine transferase (UAGPT3), EC 2.4.1.227
   UDP-N-acetyl-alpha-D-glucosamine(2-) + Undecaprenyl-diphospho-N-acetylmuramoyl-L-alanyl-D-glutamyl-meso-2,6-diaminopimeloyl-D-alanyl-D-alanine => proton + Undecaprenyl-diphospho-N-acetylmuramoyl-(N-acetylglucosamine)-L-ala-D-glu-meso-2,6-diaminopimeloyl-D-ala-D-ala + UDP  (cytosol)
   Genes: Brachyspira_aalborgi_PC5587_p__.RAST.CDS.2407
   MetaNetX MNXR55985

14. Peptidoglycan subunit synthesis (PEPGLY)
   Peptidoglycan polymer (n-1 subunits) + proton + Undecaprenyl-diphospho-N-acetylmuramoyl-(N-acetylglucosamine)-L-ala-D-glu-meso-2,6-diaminopimeloyl-D-ala-D-ala => Peptidoglycan polymer (n subunits) + Carbon dioxide + Undecaprenyl diphosphate  (cytosol)
   Genes: Brachyspira_aalborgi_PC5587_p__.RAST.CDS.1054 or Brachyspira_aalborgi_PC5587_p__.RAST.CDS.1940 or Brachyspira_aalborgi_PC5587_p__.RAST.CDS.351
   MetaNetX MNXR67415

15. undecaprenyl-diphosphatase (UDCPDP), EC 3.6.1.27
   Water + Undecaprenyl diphosphate => proton + hydrogenphosphate + Undecaprenyl phosphate  (cytosol)
   Genes: Brachyspira_aalborgi_PC5587_p__.RAST.CDS.417
   MetaNetX MNXR55989

16. phospho-N-acetylmuramoyl-pentapeptide-transferase (gamma-glutamate) (PAPPT2), EC 2.7.8.13
   UDP-N-acetylmuramoyl-L-alanyl-gamma-D-glutamyl-L-lysyl-D-alanyl-D-alanine + Undecaprenyl phosphate => Undecaprenyl-diphospho-N-acetylmuramoyl-L-alanyl-gamma-D-glutamyl-L-lysyl-D-alanyl-D-alanine + UMP  (cytosol)
   Genes: Brachyspira_aalborgi_PC5587_p__.RAST.CDS.745
   MetaNetX MNXR55822

17. UDP-N-acetylglucosamine-N-acetylmuramyl-(pentapeptide)pyrophosphoryl-undecaprenol N-acetylglucosamine transferase (UAGPT2), EC 2.4.1.227
   Undecaprenyl-diphospho-N-acetylmuramoyl-L-alanyl-gamma-D-glutamyl-L-lysyl-D-alanyl-D-alanine + UDP-N-acetyl-alpha-D-glucosamine(2-) => proton + Undecaprenyl-diphospho-N-acetylmuramoyl-(N-acetylglucosamine)-L-alanyl-gamma-D-glutamyl-L-lysyl-D-alanyl-D-alanine + UDP  (cytosol)
   Genes: Brachyspira_aalborgi_PC5587_p__.RAST.CDS.2407
   MetaNetX MNXR55984

18. Undecaprenyl diphosphate synthase (UDCPDPS), EC 2.5.1.31
   Farnesyl diphosphate + 8 Isopentenyl diphosphate => 8 Diphosphate + Undecaprenyl diphosphate  (cytosol)
   Genes: Brachyspira_aalborgi_PC5587_p__.RAST.CDS.2562
   MetaNetX MNXR55990

Genes: Brachyspira_aalborgi_PC5587_p__.RAST.CDS.557, Brachyspira_aalborgi_PC5587_p__.RAST.CDS.2113, Brachyspira_aalborgi_PC5587_p__.RAST.CDS.1271, Brachyspira_aalborgi_PC5587_p__.RAST.CDS.745, Brachyspira_aalborgi_PC5587_p__.RAST.CDS.1054, Brachyspira_aalborgi_PC5587_p__.RAST.CDS.1940, Brachyspira_aalborgi_PC5587_p__.RAST.CDS.351, Brachyspira_aalborgi_PC5587_p__.RAST.CDS.2445, Brachyspira_aalborgi_PC5587_p__.RAST.CDS.872, Brachyspira_aalborgi_PC5587_p__.RAST.CDS.2407, Brachyspira_aalborgi_PC5587_p__.RAST.CDS.292, Brachyspira_aalborgi_PC5587_p__.RAST.CDS.2408, Brachyspira_aalborgi_PC5587_p__.RAST.CDS.332, Brachyspira_aalborgi_PC5587_p__.RAST.CDS.417, Brachyspira_aalborgi_PC5587_p__.RAST.CDS.2562